Organism: Kingella kingae NCTC10529, genome GCF_900475905.1 (Betaproteobacteria); 2 of 10 orthologous groups of one pathway present.

- AceF, Pyruvate/2-oxoglutarate dehydrogenase complex, dihydrolipoamide acyltransferase (E2) component (COG0508; EC 2.3.1.12): DQN52_RS07535 (WP_032827722.1, 597 aa), DQN52_RS08060 (WP_003786743.1, 395 aa), DQN52_RS08145 (WP_032827707.1, 545 aa)
- AceE, Pyruvate dehydrogenase complex, dehydrogenase (E1) component (COG2609; EC 1.2.4.1): DQN52_RS08140 (WP_003786711.1, 896 aa)
Not found in this genome: AcoB (COG0022), PorA (COG0674), PorB (COG1013), PorG (COG1014), AcoA (COG1071), PorD (COG1144), PflD (COG1882), PDC1 (COG3961)

Pathway or system: Pyruvate oxidation.
